A KEGG organism pathway
Organism: Arthrobacter zhaoxinii (Prokaryotes > Bacteria > Actinomycetota > Arthrobacter)
Projected from a reference pathway through KEGG orthologs, so not all of it need apply to this organism.

[Genes]
* N2K95_12320: 5-formyltetrahydrofolate cyclo-ligase [K01934; EC 6.3.3.2]
* N2K95_12910: dihydrofolate reductase [K00287; EC 1.5.1.3]
* N2K95_04140: serine hydroxymethyltransferase [K00600; EC 2.1.2.1]
* N2K95_15360: serine hydroxymethyltransferase [K00600; EC 2.1.2.1]
* N2K95_12905: thymidylate synthase [K00560; EC 2.1.1.45]

The pathway described above: Folate transport and metabolism - Arthrobacter zhaoxinii
KEGG pathway azx04981
Class: Organismal Systems > Digestive system
